Tetrahydrofolate interconversion in Cervus elaphus hippelaphus

Class: One-carbon metabolism. Proteins placed by automatic annotation (unreviewed entries).

Member: glycine hydroxymethyltransferase (EC 2.1.2.1). Genes: Celaphus_00001091 (A0A212D7A6), Celaphus_00011679 (A0A212DF69)
  (6R)-5,10-methylene-5,6,7,8-tetrahydrofolate + glycine + H2O = (6S)-5,6,7,8-tetrahydrofolate + L-serine [RHEA:15481]
Member: methylenetetrahydrofolate reductase (NADPH) (EC 1.5.1.53); methylenetetrahydrofolate reductase [NAD(P)H] (EC 1.5.1.20). Genes: Celaphus_00010945 (A0A212CQG2)
  (6S)-5-methyl-5,6,7,8-tetrahydrofolate + NADP(+) = (6R)-5,10-methylene-5,6,7,8-tetrahydrofolate + NADPH + H(+) [RHEA:19817]
Member: methenyltetrahydrofolate cyclohydrolase (EC 3.5.4.9); formate--tetrahydrofolate ligase (EC 6.3.4.3). Genes: Celaphus_00018842 (A0A212C5Z2)
  (6R)-5,10-methenyltetrahydrofolate + H2O = (6R)-10-formyltetrahydrofolate + H(+) [RHEA:23700]
  (6S)-5,6,7,8-tetrahydrofolate + formate + ATP = (6R)-10-formyltetrahydrofolate + ADP + phosphate [RHEA:20221]
